# Lysine degradation - Corynebacterium epidermidicanis
KEGG pathway cei00310
Organism: Corynebacterium epidermidicanis (Prokaryotes > Bacteria > Actinomycetota > Corynebacterium)
Derived from the reference map by orthology, which does not show that the pathway is active here.
Class: Metabolism > Amino acid metabolism

Reactions:
* 5-Oxopentanoate <=> Glutarate. 5-Oxopentanoate + NAD+ + H2O <=> Glutarate + NADH + H+ (R02401, EC 1.2.1.20). Catalysed by succinate-semialdehyde dehydrogenase / glutarate-semialdehyde dehydrogenase: gabD (CEPID_11870), gabD2 (CEPID_12430).
* Glutaryl-CoA => Crotonoyl-CoA. Glutaryl-CoA + Electron-transferring flavoprotein <=> Crotonoyl-CoA + Reduced electron-transferring flavoprotein + CO2 (R02488, EC 1.3.8.6). Catalysed by glutaryl-CoA dehydrogenase: ACX4 (CEPID_11420).
* Crotonoyl-CoA => (S)-3-Hydroxybutanoyl-CoA. (S)-3-Hydroxybutanoyl-CoA <=> Crotonoyl-CoA + H2O (R03026, EC 4.2.1.17). Catalysed by enoyl-CoA hydratase: echA8 (CEPID_11440).
* Acetoacetyl-CoA => Acetyl-CoA. 2 Acetyl-CoA <=> CoA + Acetoacetyl-CoA (R00238, EC 2.3.1.9). Catalysed by acetyl-CoA C-acetyltransferase: CEPID_11450.
* L-2-Aminoadipate 6-semialdehyde <=> L-2-Aminoadipate (R13037). Catalysed by L-aminoadipate-semialdehyde dehydrogenase: ALDH7A1 (CEPID_09365).
* Enzyme N6-(dihydrolipoyl)lysine => Enzyme N6-(lipoyl)lysine. Enzyme N6-(dihydrolipoyl)lysine + NAD+ <=> Enzyme N6-(lipoyl)lysine + NADH + H+ (R07618, EC 1.8.1.4). Catalysed by dihydrolipoyl dehydrogenase: lpd (CEPID_11240).

Compounds on the reference map, across all species:
Acetyl-CoA; 2-Oxoglutarate; Glycine; Succinate; L-Lysine; Thiamin diphosphate; Butanoyl-CoA; Acetoacetate; 2-Oxoadipate; Acetoacetyl-CoA; L-Pipecolate; 5-Aminopentanoate; N6-(L-1,3-Dicarboxypropyl)-L-lysine; (S)-2,3,4,5-Tetrahydropyridine-2-carboxylate; Carnitine; Glutarate; Glutaryl-CoA; D-Lysine; Crotonoyl-CoA; L-2-Aminoadipate; 5-Aminopentanamide; (R)-2-Hydroxyglutarate; (3S)-3,6-Diaminohexanoate; (S)-3-Hydroxybutanoyl-CoA; 4-Trimethylammoniobutanal; 4-Trimethylammoniobutanoate; (3S,5S)-3,5-Diaminohexanoate; Procollagen 5-hydroxy-L-lysine; (3S)-3-Hydroxy-N6,N6,N6-trimethyl-L-lysine; Cadaverine; Protein lysine; N6-Acetyl-L-lysine; 5-Acetamidopentanoate; (S)-2-Hydroxyglutarate; 6-Amino-2-oxohexanoate; 5-Oxopentanoate; 5-Phosphooxy-L-lysine; (S)-5-Amino-3-oxohexanoic acid; N6,N6,N6-Trimethyl-L-lysine; D-Lysopine; L-2-Aminoadipate 6-semialdehyde; Delta1-Piperideine-2-carboxylate; 5-(D-Galactosyloxy)-L-lysine-procollagen; (2R,5S)-2,5-Diaminohexanoate; L-3-Aminobutyryl-CoA; Protein N6-methyl-L-lysine; Protein N6,N6-dimethyl-L-lysine; Protein N6,N6,N6-trimethyl-L-lysine; 6-Acetamido-2-oxohexanoate; 2-Amino-5-oxohexanoate; [Dihydrolipoyllysine-residue succinyltransferase] S-glutaryldihydrolipoyllysine; 5-Aminopentanal; Enzyme N6-(lipoyl)lysine; Enzyme N6-(dihydrolipoyl)lysine; L-Hydroxylysine; 4-Carboxy-1-hydroxybutyryl-ThPP

Related pathways:
* Citrate cycle (TCA cycle); Lysine biosynthesis; Biotin metabolism
